Organism: Zea mays Ky21
Source: MaizeGDB_E2P2_Ky21 E2P2 pathway table (computationally predicted pathway/genome database)

Steps:
1. L-fucopyranose + ATP => β-L-fucose 1-phosphate + ADP + H+ (EC 2.7.1.52)
   enzyme: fucokinase, encoded by Zm00031ab001140
2. H+ + β-L-fucose 1-phosphate + GTP => GDP-β-L-fucose + diphosphate (EC 2.7.7.30)
   enzyme: fucose-1-phosphate guanylyltransferase, encoded by Zm00031ab001140

Genes (1): Zm00031ab001140

Pathway name: GDP-L-fucose biosynthesis II (from L-fucose)

Identifier: PWY-6
Synonyms: GDP-L-fucose biosynthesis (salvage pathway)
Pathway class: GDP-sugar Biosynthesis
Evidence in the reference record: author statement, experimental
References: PMID 5704313

Summary (from the reference record of this pathway):
General Information: L-Fucose is an important monosaccharide found in a diverse array of organisms. It is a carbohydrate component of bacterial lipopolysaccharides, mammalian and plant glycoproteins (such as the human antigenic glycoproteins or glycolipids of erythrocyte membranes) and various plant cell wall polysaccharides. It is found in xyloglucans and rhamnogalacturonans I and II. Fucosylation is performed by fucosyltransferases which require the activated form GDP-L-fucose (GDP-Fuc) as the donor substrate. The formation of UDP-Fuc occurs via two routes: a) a salvage pathway leading to the formation of UDP-Fuc from free L-fucose (this pathway), and b) a de novo synthesis route from GDP-D-mannose (GDP-L-fucose biosynthesis I (from GDP-D-mannose)). In plants, biosynthesis of GDP-L-fucose is thought to occur mainly through de novo synthesis. The primary role of the sugar salvage pathways is presumed to be in the recycling of sugars derived from the turnover of macromolecules such as polysaccharides, galactolipids and proteoglycans, which have sugar components. Although the presence of GDP-L-fucose pyrophosphorylase activity in sycamore cell cultures and corn roots has been suggested [PMID 5704313, 646802] no enzyme of this pathway have yet been described in plants.
